FAD biosynthesis in Croceibacterium salegens

Class: Cofactor biosynthesis. Proteins placed by automatic annotation (unreviewed entries).

Sub-pathway: FAD from FMN
Step 1 of 1: FAD synthase (EC 2.7.7.2); riboflavin kinase (EC 2.7.1.26). Genes: GRI89_13700 (A0A6I4SX31)
  FMN + ATP + H(+) = FAD + diphosphate [RHEA:17237]
  riboflavin + ATP = FMN + ADP + H(+) [RHEA:14357]
